A KEGG organism pathway
Organism: Paraclostridium sordellii (Prokaryotes > Bacteria > Clostridia > Paraclostridium)
Derived from the reference map by orthology, which does not show that the pathway is active here.
Only part of this genome's gene assignments is listed here.

Reactions:
- Acrylamide => Acrylic acid. Acrylic acid + Ammonia <=> Acrylamide + H2O (R05551, EC 3.5.1.4). Catalysed by amidase: RSJ16_17500.
- 2-Phenylacetamide => Phenylacetic acid. 2-Phenylacetamide + H2O <=> Phenylacetic acid + Ammonia (R02540, EC 3.5.1.4). Catalysed by amidase: RSJ16_17500.

This pathway is Styrene degradation - Paraclostridium sordellii.
KEGG pathway psor00643
Class: Metabolism > Xenobiotics biodegradation and metabolism
